Selenocompound metabolism - Eurypyga helias (sunbittern)
KEGG pathway ehs00450
Organism: Eurypyga helias (sunbittern) (Eukaryotes > Animals > Birds > other Neoaves)
Genes are placed on KEGG's reference pathway by orthology. The organism may not use every step.
Class: Metabolism > Metabolism of other amino acids

Reactions:
* L-Selenocysteine => L-Alanine + Hydrogen selenide. L-Selenocysteine + Reduced acceptor <=> Hydrogen selenide + L-Alanine + Acceptor (R03599, EC 4.4.1.16). Catalysed by selenocysteine lyase: SCLY (104509976).
* Hydrogen selenide => Selenophosphoric acid. ATP + Hydrogen selenide + H2O <=> AMP + Selenophosphoric acid + Orthophosphate (R03595, EC 2.7.9.3). Catalysed by selenide, water dikinase: SEPHS1 (104503246).
* O-Phosphoseryl-tRNA(Sec) + Selenophosphoric acid => L-Selenocysteinyl-tRNA(Sec). O-Phosphoseryl-tRNA(Sec) + Selenophosphoric acid + H2O <=> L-Selenocysteinyl-tRNA(Sec) + 2 Orthophosphate (R08224, EC 2.9.1.2). Catalysed by O-phospho-L-seryl-tRNASec:L-selenocysteinyl-tRNA synthase: SEPSECS (104515195).
* Selenate => Adenylyl selenate. ATP + Selenate <=> Diphosphate + Adenylyl selenate (R04929, EC 2.7.7.4). Catalysed by 3'-phosphoadenosine 5'-phosphosulfate synthase: PAPSS1 (104510794), PAPSS2 (104513161).
* Se-Methyl-L-selenocysteine => Methaneselenol. Se-Methyl-L-selenocysteine + H2O <=> Pyruvate + Ammonia + Methaneselenol (R09366, EC 4.4.1.1, 4.4.1.13). Catalysed by kynurenine---oxoglutarate transaminase / cysteine-S-conjugate beta-lyase / glutamine---phenylpyruvate transaminase: KYAT3 (104506650), KYAT1 (104510044); cystathionine gamma-lyase: CTH (104502896).
* Se-Methyl-L-selenocysteine => Methylselenopyruvate. Se-Methyl-L-selenocysteine + 4-Methylthio-2-oxobutanoic acid <=> Methylselenopyruvate + L-Methionine (R09373, EC 2.6.1.-). Catalysed by kynurenine---oxoglutarate transaminase / cysteine-S-conjugate beta-lyase / glutamine---phenylpyruvate transaminase: KYAT3, KYAT1.
* L-Selenocystathionine => Selenohomocysteine. L-Selenocystathionine + H2O <=> Selenohomocysteine + Ammonia + Pyruvate (R04941, EC 4.4.1.13). Catalysed by kynurenine---oxoglutarate transaminase / cysteine-S-conjugate beta-lyase / glutamine---phenylpyruvate transaminase: KYAT3, KYAT1.
* Selenohomocysteine => L-Selenomethionine. Selenohomocysteine + 5-Methyltetrahydropteroyltri-L-glutamate <=> L-Selenomethionine + Tetrahydropteroyltri-L-glutamate (R09365, EC 2.1.1.13). Catalysed by 5-methyltetrahydrofolate--homocysteine methyltransferase: MTR (104512422).
* L-Selenomethionine => Methaneselenol. L-Selenomethionine + H2O <=> Methaneselenol + Ammonia + 2-Oxobutanoate (R04770, EC 4.4.1.1). Catalysed by cystathionine gamma-lyase: CTH.
* L-Selenomethionine => Selenomethionyl-tRNA(Met). ATP + L-Selenomethionine + tRNA(Met) <=> AMP + Diphosphate + Selenomethionyl-tRNA(Met) (R04773, EC 6.1.1.10). Catalysed by methionyl-tRNA synthetase: MARS1 (104516541), MARS2 (104516776).
* Selenite => Hydrogen selenide. Hydrogen selenide + 3 NADP+ + 3 H2O <=> Selenite + 3 NADPH + 5 H+ (R03596, EC 1.8.1.9). Catalysed by thioredoxin reductase (NADPH): TXNRD2 (104503964), 104504830, TXNRD1 (104506559).
* L-Seryl-tRNA(Sec) => O-Phosphoseryl-tRNA(Sec). L-Seryl-tRNA(Sec) + ATP <=> O-Phosphoseryl-tRNA(Sec) + ADP (R08223, EC 2.7.1.164). Catalysed by O-phosphoseryl-tRNA(Sec) kinase: PSTK (104504818).
* Methylselenic acid => Methaneselenol. 2 NADPH + 2 H+ + Methylselenic acid <=> 2 NADP+ + 2 H2O + Methaneselenol (R09372, EC 1.8.1.9). Catalysed by thioredoxin reductase (NADPH): TXNRD2, 104504830, TXNRD1.
